Organism: Flavobacterium oncorhynchi. Proteins placed by automatic annotation (unreviewed entries).

Sub-pathway: CTP from cytidine
Step 1 of 3: uridine/cytidine kinase (EC 2.7.1.48). Genes: B0A75_03265 (A0A226I7M7)
  uridine + ATP = UMP + ADP + H(+) [RHEA:16825]
  cytidine + ATP = CMP + ADP + H(+) [RHEA:24674]

Pathway: CTP biosynthesis via salvage pathway (pyrimidine metabolism) in Flavobacterium oncorhynchi.
